Glycosylphosphatidylinositol-anchor biosynthesis in Ancylostoma caninum

Class: Glycolipid biosynthesis. Proteins placed by automatic annotation (unreviewed entries).

Member: diphthine methyl ester synthase (EC 2.1.1.314). Genes: ANCCAN_15307 (A0A368G733), ANCCAN_14085 (A0A368G8F9)
  2-[(3S)-amino-3-carboxypropyl]-L-histidyl-[translation elongation factor 2] + 4 S-adenosyl-L-methionine = diphthine methyl ester-[translation elongation factor 2] + 4 S-adenosyl-L-homocysteine + 3 H(+) [RHEA:42652]
Other members. Genes: ANCCAN_28793 (A0A368F094), ANCCAN_27366 (A0A368F486), ANCCAN_27034 (A0A368F576), ANCCAN_21393 (A0A368FL64), ANCCAN_21242 (A0A368FLL2), ANCCAN_21065 (A0A368FLP8), ANCCAN_22188 (A0A368FMJ3), ANCCAN_21067 (A0A368FNL2), ANCCAN_20279 (A0A368FNS9), ANCCAN_18962 (A0A368FY09), ANCCAN_15308 (A0A368G2X4), ANCCAN_12891 (A0A368G9T4), ANCCAN_08833 (A0A368GL99), ANCCAN_08360 (A0A368GML9), ANCCAN_07440 (A0A368GU59), ANCCAN_01636 (A0A368H6L1), ANCCAN_00513 (A0A368HCM4), ANCCAN_00514 (A0A368HCT4)
